HepG2 (ecModels, cell_lines): genome-scale metabolic model of Homo sapiens
Automatically generated model for RNA - Hep-G2

The model has 5646 reactions, 4173 metabolites and 2273 genes. Metabolites by compartment: cytosol 1689, mitochondria 647, endoplasmic reticulum 508, extracellular 357, peroxisome 336, lysosome 322, Golgi apparatus 216, nucleus 98.

Subsystems (reactions, genes):
- Transport, extracellular: 1062, 152
- Exchange reactions: 264, 0
- Transport, mitochondrial: 208, 62
- Leukotriene metabolism: 153, 135
- Carnitine shuttle (endoplasmic reticular): 127, 4
- Formation and hydrolysis of cholesterol esters: 126, 4
- Carnitine shuttle (mitochondrial): 110, 5
- Nucleotide metabolism: 106, 125
- Bile acid biosynthesis: 104, 64
- Phenylalanine, tyrosine and tryptophan biosynthesis: 84, 65
- Purine metabolism: 82, 84
- Arginine and proline metabolism: 78, 43
- Arachidonic acid metabolism: 77, 64
- Glycerolipid metabolism: 75, 40
- Keratan sulfate degradation: 75, 13
- Sphingolipid metabolism: 74, 88
- Inositol phosphate metabolism: 70, 77
- Transport, lysosomal: 69, 14
- N-glycan metabolism: 68, 64
- Fatty acid activation (cytosolic): 67, 10
- Metabolism of xenobiotics by cytochrome P450: 67, 50
- Glycerophospholipid metabolism: 66, 71
- Folate metabolism: 62, 22
- Acyl-CoA hydrolysis: 61, 5
- Omega-3 fatty acid metabolism: 60, 39
- Beta oxidation of even-chain fatty acids (mitochondrial): 59, 11
- Keratan sulfate biosynthesis: 59, 19
- Omega-6 fatty acid metabolism: 58, 34
- Transport, endoplasmic reticular: 57, 17
- Pyrimidine metabolism: 56, 58
- Carnitine shuttle (cytosolic): 56, 2
- Fatty acid activation (endoplasmic reticular): 55, 7
- Retinol metabolism: 54, 40
- Transport, peroxisomal: 52, 19
- Estrogen metabolism: 51, 34
- Beta oxidation of even-chain fatty acids (peroxisomal): 48, 6
- Glycine, serine and threonine metabolism: 47, 36
- Steroid metabolism: 42, 45
- Valine, leucine, and isoleucine metabolism: 40, 36
- Tricarboxylic acid cycle and glyoxylate/dicarboxylate metabolism: 39, 43
- Chondroitin sulfate degradation: 39, 13
- Beta oxidation of unsaturated fatty acids (n-9) (peroxisomal): 38, 8
- Chondroitin / heparan sulfate biosynthesis: 38, 25
- Glycolysis / Gluconeogenesis: 37, 54
- Beta oxidation of odd-chain fatty acids (mitochondrial): 37, 10
- Vitamin E metabolism: 37, 34
- Alanine, aspartate and glutamate metabolism: 33, 29
- Fatty acid biosynthesis (unsaturated): 32, 11
- Lysine metabolism: 30, 50
- Fatty acid biosynthesis (even-chain): 30, 6
- Fatty acid biosynthesis (odd-chain): 29, 1
- Glycosylphosphatidylinositol (GPI)-anchor biosynthesis: 29, 23
- Heparan sulfate degradation: 29, 12
- Pyruvate metabolism: 27, 31
- Cysteine and methionine metabolism: 27, 31
- Cholesterol biosynthesis 1 (Bloch pathway): 27, 18
- Amino sugar and nucleotide sugar metabolism: 26, 23
- Transport, nuclear: 26, 65
- Bile acid recycling: 26, 8
- Beta oxidation of unsaturated fatty acids (n-7) (mitochondrial): 25, 18
- Biopterin metabolism: 25, 7
- Glycosphingolipid biosynthesis-ganglio series: 24, 18
- Transport, Golgi apparatus: 24, 16
- Pentose phosphate pathway: 22, 21
- Beta oxidation of poly-unsaturated fatty acids (mitochondrial): 22, 10
- Nicotinate and nicotinamide metabolism: 22, 28
- Vitamin D metabolism: 22, 4
- Pool reactions: 22, 14
- Starch and sucrose metabolism: 21, 19
- Beta oxidation of unsaturated fatty acids (n-9) (mitochondrial): 21, 12
- Aminoacyl-tRNA biosynthesis: 20, 38
- Fatty acid elongation (even-chain): 20, 11
- Acylglycerides metabolism: 20, 23
- Beta oxidation of phytanic acid (peroxisomal): 19, 16
- Beta oxidation of di-unsaturated fatty acids (n-6) (peroxisomal): 19, 10
- Beta oxidation of di-unsaturated fatty acids (n-6) (mitochondrial): 19, 14
- prostaglandin biosynthesis: 18, 24
- Pantothenate and CoA biosynthesis: 18, 13
- Glutathione metabolism: 17, 28
- Glycosphingolipid biosynthesis-lacto and neolacto series: 17, 13
- Blood group biosynthesis: 17, 11
- Histidine metabolism: 16, 39
- Linoleate metabolism: 16, 23
- Terpenoid backbone biosynthesis: 16, 13
- Androgen metabolism: 16, 15
- Cholesterol biosynthesis 3  (Kandustch-Russell pathway): 16, 9
- Galactose metabolism: 15, 20
- Glycosphingolipid metabolism: 15, 49
- Other amino acid: 14, 18
- Propanoate metabolism: 13, 32
- Beta oxidation of branched-chain fatty acids (mitochondrial): 13, 8
- Porphyrin metabolism: 13, 13
- Fructose and mannose metabolism: 12, 21
- Tyrosine metabolism: 12, 15
- Fatty acid elongation (odd-chain): 12, 11
- Fatty acid desaturation (even-chain): 12, 4
- Vitamin B6 metabolism: 11, 7
- Cholesterol metabolism: 10, 10
- Pentose and glucuronate interconversions: 9, 11
- Tryptophan metabolism: 9, 15
- beta-Alanine metabolism: 9, 11
- O-glycan metabolism: 9, 15
- Oxidative phosphorylation: 9, 225
- Fatty acid transfer reactions: 9, 7
- Biotin metabolism: 9, 4
- Protein degradation: 8, 12
- Ether lipid metabolism: 8, 24
- Isolated: 8, 348
- Sulfur metabolism: 7, 7
- ROS detoxification: 7, 3
- Carnitine shuttle (peroxisomal): 7, 6
- Miscellaneous: 7, 14
- Butanoate metabolism: 6, 14
- Protein assembly: 6, 1
- Glycosphingolipid biosynthesis-globo series: 6, 9
- Serotonin and melatonin biosynthesis: 6, 12
- Transport, lysosome to ER: 6, 0
- Artificial reactions: 6, 0
- Lipoic acid metabolism: 5, 3
- Eicosanoid metabolism: 5, 7
- Riboflavin metabolism: 5, 9
- C5-branched dibasic acid metabolism: 4, 3
- Cholesterol biosynthesis 2: 4, 3
- Thiamine metabolism: 4, 3
- Fructose and Mannose metabolism: 3, 9
- Protein modification: 3, 121
- Glucocorticoid biosynthesis: 3, 3
- Vitamin B12 metabolism: 3, 2
- Fatty acid desaturation (odd-chain): 2, 1
- Nitrogen metabolism: 1, 6
- Ascorbate and aldarate metabolism: 1, 2
- Transport, Golgi to lysosome: 1, 0

Biomass reaction biomass_components: alanine [cytosol] + arginine [cytosol] + asparagine [cytosol] + aspartate [cytosol] + cholesterol [cytosol] + cholesterol-ester pool [endoplasmic reticulum] + CL pool [cytosol] + cysteine [cytosol] + DNA [nucleus] + DNA-5-methylcytosine [nucleus] + glutamate [cytosol] + glutamine [cytosol] + glycine [cytosol] + histidine [cytosol] + isoleucine [cytosol] + leucine [cytosol] + lipid droplet [cytosol] + lysine [cytosol] + methionine [cytosol] + phenylalanine [cytosol] + phosphatidate-LD-TAG pool [cytosol] + PI pool [cytosol] + proline [cytosol] + RNA [cytosol] + serine [cytosol] + SM pool [cytosol] + threonine [cytosol] + tryptophan [cytosol] + tyrosine [cytosol] + valine [cytosol] + glycogen [cytosol] + cofactors and vitamins [cytosol] =>